# Multi-process regulation > Programmed Cell Death (PCD) system > PCD suppressor (BON)

Organism: Selaginella moellendorffii
Source: MapMan bin assignment (PLAZA 5.0)

Genes assigned to this bin (1):
- SMO203G0137

Identifier: 27.2.5
Parent bin: Multi-process regulation > Programmed Cell Death (PCD) system
